L-leucine degradation in Manacus vitellinus

Class: Amino-acid degradation. Proteins placed by automatic annotation (unreviewed entries).

Sub-pathway: (S)-3-hydroxy-3-methylglutaryl-CoA from 3-isovaleryl-CoA
Step 1 of 3: isovaleryl-CoA dehydrogenase (EC 1.3.8.4); short-chain acyl-CoA dehydrogenase (EC 1.3.8.1). Genes: N305_12461 (A0A093QG79)
  3-methylbutanoyl-CoA + oxidized [electron-transfer flavoprotein] + H(+) = 3-methylbut-2-enoyl-CoA + reduced [electron-transfer flavoprotein] [RHEA:12276]
  hexanoyl-CoA + oxidized [electron-transfer flavoprotein] + H(+) = (2E)-hexenoyl-CoA + reduced [electron-transfer flavoprotein] [RHEA:43464]
  butanoyl-CoA + oxidized [electron-transfer flavoprotein] + H(+) = (2E)-butenoyl-CoA + reduced [electron-transfer flavoprotein] [RHEA:24004]
  pentanoyl-CoA + oxidized [electron-transfer flavoprotein] + H(+) = (2E)-pentenoyl-CoA + reduced [electron-transfer flavoprotein] [RHEA:43456]
Step 2 of 3: methylcrotonoyl-CoA carboxylase (EC 6.4.1.4). Genes: N305_09477 (A0A093PSC9), N305_10134 (A0A093Q1S4)
  3-methylbut-2-enoyl-CoA + hydrogencarbonate + ATP = 3-methyl-(2E)-glutaconyl-CoA + ADP + phosphate + H(+) [RHEA:13589]
